Photosynthesis > photophosphorylation > photosystem I > LHC-I complex
Helianthus annuus, MapMan bin assignment (PLAZA 5.0)

Identifier: 1.1.4.1
Parent bin: Photosynthesis > photophosphorylation > photosystem I
Child terms with annotated genes: Photosynthesis > photophosphorylation > photosystem I > LHC-I complex > component LHCa1 (2); Photosynthesis > photophosphorylation > photosystem I > LHC-I complex > component LHCa2 (2); Photosynthesis > photophosphorylation > photosystem I > LHC-I complex > component LHCa3 (2); Photosynthesis > photophosphorylation > photosystem I > LHC-I complex > component LHCa4 (2); Photosynthesis > photophosphorylation > photosystem I > LHC-I complex > component LHCa5 (1); Photosynthesis > photophosphorylation > photosystem I > LHC-I complex > component LHCa6 (1)

Photosynthesis > photophosphorylation > photosystem I > LHC-I complex > component LHCa1 (2):
HanXRQChr12g0370841 HanXRQChr08g0219051

Photosynthesis > photophosphorylation > photosystem I > LHC-I complex > component LHCa2 (2):
HanXRQChr17g0540231, HanXRQChr06g0174621

Photosynthesis > photophosphorylation > photosystem I > LHC-I complex > component LHCa3 (2):
HanXRQChr15g0492411, HanXRQChr11g0329811

Photosynthesis > photophosphorylation > photosystem I > LHC-I complex > component LHCa4 (2):
- HanXRQChr05g0156091
- HanXRQChr08g0236621

Photosynthesis > photophosphorylation > photosystem I > LHC-I complex > component LHCa5 (1):
- HanXRQChr09g0267621

Photosynthesis > photophosphorylation > photosystem I > LHC-I complex > component LHCa6 (1):
- HanXRQChr04g0125921
